(3S)-linalool biosynthesis

Organism: Amaranthus hypochondriacus
Source: AhypochondriacusCyc enzyme list, placed on PMN pathways by enzyme name (computationally predicted pathway/genome database)

Reaction steps:
1. prenyl diphosphate + 3-methylbut-3-en-1-yl diphosphate => geranyl diphosphate + diphosphate (EC 2.5.1.1; GPPSYN-RXN)
   enzyme: geranyl diphosphate synthase, encoded by AH013252, AH014856, AH016884, AH009784, AH002543
2. geranyl diphosphate + H2O => (3S)-linalool + diphosphate (EC 4.2.3.25; 4.2.3.25-RXN)
   enzyme: (3S)-linalool synthase, encoded by AH015191

Genes (6): AH013252, AH014856, AH016884, AH009784, AH002543, AH015191

Identifier: PWY-7141
Synonyms: (S)-linalool biosynthesis; S-(+)-linalool biosynthesis
Pathway class: Aroma Compound Biosynthesis; Linalool Biosynthesis
Linked pathways: prenyl diphosphate -> mevalonate pathway I
Expected taxonomic range: Eukaryota
Expected taxonomic range: Eukaryota
References: PMID 15031409, 17440821, 15668008, 21488169, 11848932, 7864636, 20675444

Summary (from the reference record of this pathway):
General Background Linalool (3,7-dimethyl-1,6-octadien-3-ol), also spelt linaloöl) is an acyclic monoterpene alcohol with a pleasant fragrance associated with a diverse array of plants [PMID 7522061]. It is found in lavender, bergamot, jasmine, basil, rosemary, sage, star-anise, cinnamon, clove, nutmeg, coriander, cardamom, ginger, black pepper and mandarin, and is one of the three terpene compounds principally responsible for Muscat aroma. Linalool is a primary compound in floral scent research. Both enantiomeric forms, (3R)-linalool and (3S)-linalool, occur in nature. Linalool is involved as an attractant in plant interactions with pollinators, herbivores and parasitoids. It has also been shown to be induced by artificial wounding and by jasmonic acid [PMID 17440821]. The de novo synthesis of linalool has been demonstrated in floral tissues [PMID 17440821], barks and roots. Junipers, dicots and monocots emit linalool along with other monoterpenoids. Even though fungi typically do not produce monoterpenes, the de novo synthesis of linalool was demonstrate in some fungi, including the wine yeast strain, Saccharomyces cerevisiae M522, in the absence of grape derived precursors [PMID 15668008]. Recently, it has been demonstrated that linalool is a potent precursor for an advanced biofuel. It can be chemically converted to 1-methyl-cyclopent-2-enol and isobutylene. Dehydration of the alcohol gives rise to methylcyclopentadiene dimers which can be converted into a high density fuel [PMID 21488169]. About this Pathway This pathway naturally occurs in the plant Clarkia breweri, which produces a variety of terpenoids, with (3S)-linalool being a predominant one. GPP synthase (GPPS) catalyzes the synthesis of the C10 monoterpene geranyl diphosphate (GPP) from the C5 compounds isopentenyl diphosphate and dimethylallyl diphosphate [PMID 11848932]. A cDNA encoding the small subunit of the enzyme was isolated from Clarkia breweri and shown to have 45% amino acid sequence identity to the Mentha x piperita GPPS small subunit (GPPS.SSU) [PMID 15031409]. When the Clarkia breweri small subunit was coexpressed with the large subunit of GPPS from Mentha x piperita, it demonstrated geranyl diphosphate synthase activity in vitro [PMID 15031409]. The gene encoding the large subunit of the enzyme has not yet been isolated from Clarkia breweri. (3S)-linalool is produced in a single step from geranylpyrophosphate (GPP) by the monomeric enzyme EC 4.2.3.25, S-linalool synthase (LIS) [PMID 7864636]. LIS activity is detected only in floral tissues of the plant. The pathway was engineered in Saccharomyces cerevisiae to promote the production of (3S)-linalool for commercial purposes. The HMG genes were mutated in Saccharomyces cerevisiae to increase flux through the mevalonate pathway, giving rise to a higher yield of the precursor geranyl diphosphate. The Clarkia breweri Lis gene was simultaneously introduced to produce (S)-linalool synthase which led to enhanced synthesis of (3S)-linalool in yeast [PMID 20675444].
